Organism: Massilia forsythiae. Proteins placed by automatic annotation (unreviewed entries).

Sub-pathway: D-ribose 5-phosphate from D-ribulose 5-phosphate (non-oxidative stage)
Step 1 of 1: ribose-5-phosphate isomerase (EC 5.3.1.6). Genes: rpiA (HH212_14110, A0A7Z2VXL9)
  aldehydo-D-ribose 5-phosphate = D-ribulose 5-phosphate [RHEA:14657]

Sub-pathway: D-glyceraldehyde 3-phosphate and beta-D-fructose 6-phosphate from D-ribose 5-phosphate and D-xylulose 5-phosphate (non-oxidative stage)
Step 2 of 3: transaldolase (EC 2.2.1.2). Genes: tal (HH212_13920, A0A7Z2VXK8)
  D-sedoheptulose 7-phosphate + D-glyceraldehyde 3-phosphate = D-erythrose 4-phosphate + beta-D-fructose 6-phosphate [RHEA:17053]

Sub-pathway: D-ribulose 5-phosphate from D-glucose 6-phosphate (oxidative stage)
Step 1 of 3: glucose-6-phosphate dehydrogenase (NADP(+)) (EC 1.1.1.49); glucose-6-phosphate dehydrogenase [NAD(P)(+)] (EC 1.1.1.363). Genes: zwf (HH212_13990, A0A7Z2VX03), zwf (HH212_19150, A0A7Z2VZB6)
  D-glucose 6-phosphate + NADP(+) = 6-phospho-D-glucono-1,5-lactone + NADPH + H(+) [RHEA:15841]

Pathway: pentose phosphate pathway (carbohydrate degradation) in Massilia forsythiae.
